# Secondary metabolism > phenolics > flavonoid biosynthesis > aurones > aureusidin synthase

Organism: Triticum aestivum
Source: MapMan bin assignment (PLAZA 5.0)

Genes assigned to this bin (19):
- LOC123143190 (polyphenol oxidase I, chloroplastic)
- LOC123050074 (polyphenol oxidase, chloroplastic)
- LOC123042121 (polyphenol oxidase I, chloroplastic-like)
- LOC123100742 (polyphenol oxidase I, chloroplastic)
- LOC123042120 (polyphenol oxidase I, chloroplastic)
- TraesCS4B03G0985300
- LOC123101851 (polyphenol oxidase I, chloroplastic-like)
- LOC543131 (polyphenol oxidase I, chloroplastic)
- LOC123058678 (polyphenol oxidase I, chloroplastic-like)
- LOC123042123 (polyphenol oxidase, chloroplastic)
- LOC123133118 (polyphenol oxidase, chloroplastic-like)
- LOC123151850 (polyphenol oxidase I, chloroplastic)
- LOC100037533 (polyphenol oxidase I, chloroplastic)
- LOC123191900 (polyphenol oxidase I, chloroplastic)
- LOC123066832 (polyphenol oxidase I, chloroplastic)
- LOC543157 (polyphenol oxidase I, chloroplastic)
- TraesCS4D03G0840900
- LOC123065792 (polyphenol oxidase I, chloroplastic-like)
- LOC543156 (polyphenol oxidase I, chloroplastic)

Identifier: 9.2.2.8.1
Parent bin: Secondary metabolism > phenolics > flavonoid biosynthesis > aurones
